Organism: Fusobacterium nucleatum sub nucleatum ATCC 25586, genome GCF_003019295.1 (Fusobacteriota); 1 of 6 orthologous groups of one pathway present.

- GdhA, Glutamate dehydrogenase (COG0334; EC 1.4.1.2;EC 1.4.1.4): C7Y58_RS05515 (WP_005903634.1, 425 aa)
  L-glutamate + NAD(+) + H2O = 2-oxoglutarate + NH4(+) + NADH + H(+); L-glutamate + NADP(+) + H2O = 2-oxoglutarate + NH4(+) + NADPH + H(+)
Not found in this genome: GlnA (COG0174), GltB1 (COG0067), GltB2 (COG0069), GltB3 (COG0070), GltD (COG0493)

Pathway or system: Glutamine biosynthesis.
